Guanine degradation in Zymoseptoria tritici IPO323

Class: Purine metabolism. Proteins placed by automatic annotation (unreviewed entries).

Sub-pathway: xanthine from guanine
Step 1 of 1: guanine deaminase (EC 3.5.4.3). Genes: MYCGRDRAFT_108426 (F9X625)
  guanine + H2O + H(+) = xanthine + NH4(+) [RHEA:14665]
